Organism: Solanum melongena
Source: EggplantCyc enzyme list, placed on PMN pathways by enzyme name (computationally predicted pathway/genome database)

Steps:
1. quercetin + 3'-phosphoadenylyl-sulfate => H+ + adenosine 3',5'-bisphosphate + quercetin 3-sulfate (EC 2.8.2.25)
   enzyme: quercetin 3-sulfotransferase, encoded by SME2.5_01852.1_G00007.1, SME2.5_13403.1_G00001.1, SME2.5_28831.1_G00001.1, SME2.5_03563.1_G00008.1, SME2.5_00837.1_G00007.1, SME2.5_08958.1_G00002.1
2. quercetin 3-sulfate + 3'-phosphoadenylyl-sulfate => adenosine 3',5'-bisphosphate + H+ + quercetin-3,3'-bissulfate (EC 2.8.2.26)
   no enzyme is linked to this step in the database
3. quercetin-3,3'-bissulfate + 3'-phosphoadenylyl-sulfate => adenosine 3',5'-bisphosphate + quercetin 3,3',7-trissulfate (EC 2.8.2.28)
   no enzyme is linked to this step in the database
4. quercetin 3,3',7-trissulfate + 3'-phosphoadenylyl-sulfate => adenosine 3',5'-bisphosphate + H+ + quercetin 3, 3', 4', 7-tetrasulfate
   no enzyme is linked to this step in the database
5. quercetin 3-sulfate + 3'-phosphoadenylyl-sulfate => adenosine 3',5'-bisphosphate + H+ + quercetin-3,4'-bissulfate (EC 2.8.2.27)
   enzyme: quercetin 3-sulfate 4'-sulfotransferase, encoded by SME2.5_04413.1_G00012.1, SME2.5_00537.1_G00009.1, SME2.5_06509.1_G00001.1, SME2.5_01561.1_G00001.1
   follows step 1
6. quercetin-3,4'-bissulfate + 3'-phosphoadenylyl-sulfate => adenosine 3',5'-bisphosphate + quercetin 3, 4', 7-trisulfate
   no enzyme is linked to this step in the database
7. quercetin 3, 4', 7-trisulfate + 3'-phosphoadenylyl-sulfate => adenosine 3',5'-bisphosphate + H+ + quercetin 3, 3', 4', 7-tetrasulfate
   no enzyme is linked to this step in the database
8. S-adenosyl-L-methionine + quercetin => H+ + isorhamnetin + S-adenosyl-L-homocysteine (EC 2.1.1.42)
   enzyme: quercetin 3'-O-methyltransferase, encoded by SME2.5_01810.1_G00011.1, SME2.5_14281.1_G00001.1, SME2.5_00081.1_G00002.1, SME2.5_02209.1_G00008.1, SME2.5_16698.1_G00002.1, SME2.5_03222.1_G00003.1
9. isorhamnetin + 3'-phosphoadenylyl-sulfate => adenosine 3',5'-bisphosphate + H+ + isorhamnetin 3-sulfate
   no enzyme is linked to this step in the database
10. isorhamnetin 3-sulfate + 3'-phosphoadenylyl-sulfate => H+ + adenosine 3',5'-bisphosphate + isorhamnetin 3, 4'-bisulfate
   no enzyme is linked to this step in the database

Genes (16): SME2.5_01852.1_G00007.1, SME2.5_13403.1_G00001.1, SME2.5_28831.1_G00001.1, SME2.5_03563.1_G00008.1, SME2.5_00837.1_G00007.1, SME2.5_08958.1_G00002.1, SME2.5_04413.1_G00012.1, SME2.5_00537.1_G00009.1, SME2.5_06509.1_G00001.1, SME2.5_01561.1_G00001.1, SME2.5_01810.1_G00011.1, SME2.5_14281.1_G00001.1, SME2.5_00081.1_G00002.1, SME2.5_02209.1_G00008.1, SME2.5_16698.1_G00002.1, SME2.5_03222.1_G00003.1

The pathway described above is: quercetin sulfate biosynthesis

Identifier: PWY-6199
Synonyms: quercetin sulphate biosynthesis
Pathway class: Flavonol Biosynthesis
Linked pathways: quercetin -> flavonol biosynthesis -> quercetin glycoside biosynthesis (Arabidopsis) -> methylquercetin biosynthesis
Evidence in the reference record: experimental
References: PMID 17095238, 1309801, 1741382, 16666908

Summary (from the reference record of this pathway):
Flavonoids are a class of plant secondary metabolites widely distributed in the plant kingdom. Over 10,000 flavonoids have been described in the literature [PMID 17587669]. They display important functions as attractants for pollinators, protective agents against UV light and various pathogens, antibiotics, and signal molecules involved in symbiosis with Rhizobia. Apart from their biological functions, they are also known for their antioxidant and anticancer and other bioactivities in humans. Flavonoids are usually found as water-soluble glycosides. However, the occurrence of methoxylated, acylated or sulfated derivatives of flavonoids have also been reported in plants. The presence of over 80 different flavonoids sulfates has been reported from various plant species. Enzymatic sulfonation of flavonoids is catalyzed by a family of sulfotransferases (STs) that transfer the sulfonate group of 3'-phosphoadenylyl-sulfate to the hydroxyl group of a flavonoid to produce a sulfate flavonoid ester.
